Organism: Bauldia litoralis. Proteins placed by automatic annotation (unreviewed entries).

Member: phenylacetate--CoA ligase (EC 6.2.1.30). Genes: SAMN02982931_03754 (A0A1G6DTK1)
  2-phenylacetate + ATP + CoA = phenylacetyl-CoA + AMP + diphosphate [RHEA:20956]

Pathway: phenylacetate degradation (aromatic compound metabolism) in Bauldia litoralis.
